Organism: Solanum tuberosum
Source: MapMan bin assignment (Mercator4 v7, UniTato)

Subgroup 1 (4):
Soltu.DM.01G004540, Soltu.DM.01G027500, Soltu.DM.11G020040, Soltu.DM.01G027480

1 (1):
Soltu.DM.05G004660

MapMan bin: 25 > 4 > 3 > 2
Identifier: 25.4.3.2
Parent bin: 25 > 4 > 3
Child terms with annotated genes: 25 > 4 > 3 > 2 > 2 (4); 25 > 4 > 3 > 2 > 1 (1)
